Pathway: Phenylalanine, tyrosine and tryptophan biosynthesis - Coccomyxa subellipsoidea
KEGG pathway csl00400
Organism: Coccomyxa subellipsoidea (Eukaryotes > Plants > Green algae > Trebouxiophyceae)
Genes are placed on KEGG's reference pathway by orthology. The organism may not use every step.
Class: Metabolism > Amino acid metabolism

Shikimate pathway, phosphoenolpyruvate + erythrose-4P => chorismate (module M00022, complete in this genome):
1) Phosphoenolpyruvate + D-Erythrose 4-phosphate => 2-Dehydro-3-deoxy-D-arabino-heptonate 7-phosphate. Phosphoenolpyruvate + D-Erythrose 4-phosphate + H2O <=> 2-Dehydro-3-deoxy-D-arabino-heptonate 7-phosphate + Orthophosphate (R01826, EC 2.5.1.54). Catalysed by 3-deoxy-7-phosphoheptulonate synthase: COCSUDRAFT_37460, COCSUDRAFT_53136.
2) 2-Dehydro-3-deoxy-D-arabino-heptonate 7-phosphate => 3-Dehydroquinate. 2-Dehydro-3-deoxy-D-arabino-heptonate 7-phosphate <=> 3-Dehydroquinate + Orthophosphate (R03083, EC 4.2.3.4). Catalysed by 3-dehydroquinate synthase: COCSUDRAFT_35806.
3) 3-Dehydroquinate <=> 3-Dehydroshikimate. 3-Dehydroquinate <=> 3-Dehydroshikimate + H2O (R03084, EC 4.2.1.10). Catalysed by 3-dehydroquinate dehydratase / shikimate dehydrogenase: COCSUDRAFT_14592, COCSUDRAFT_17823.
4) 3-Dehydroshikimate <=> Shikimate. Shikimate + NADP+ <=> 3-Dehydroshikimate + NADPH + H+ (R02413, EC 1.1.1.25). Catalysed by 3-dehydroquinate dehydratase / shikimate dehydrogenase: COCSUDRAFT_14592, COCSUDRAFT_17823.
5) Shikimate => Shikimate 3-phosphate. ATP + Shikimate <=> ADP + Shikimate 3-phosphate (R02412, EC 2.7.1.71). Catalysed by shikimate kinase: COCSUDRAFT_17821, COCSUDRAFT_43852.
6) Shikimate 3-phosphate <=> 5-O-(1-Carboxyvinyl)-3-phosphoshikimate. Phosphoenolpyruvate + Shikimate 3-phosphate <=> Orthophosphate + 5-O-(1-Carboxyvinyl)-3-phosphoshikimate (R03460, EC 2.5.1.19). Catalysed by 3-phosphoshikimate 1-carboxyvinyltransferase: COCSUDRAFT_43409, COCSUDRAFT_63483.
7) 5-O-(1-Carboxyvinyl)-3-phosphoshikimate => Chorismate. 5-O-(1-Carboxyvinyl)-3-phosphoshikimate <=> Chorismate + Orthophosphate (R01714, EC 4.2.3.5). Catalysed by chorismate synthase: COCSUDRAFT_30232, COCSUDRAFT_36212.

Tryptophan biosynthesis, chorismate => tryptophan (module M00023, complete in this genome):
1) Chorismate => Anthranilate. Chorismate + Ammonia <=> Anthranilate + Pyruvate + H2O (R00985, EC 4.1.3.27). Catalysed by anthranilate synthase component I: COCSUDRAFT_54444; anthranilate synthase component II: COCSUDRAFT_42580. Alternatively: Chorismate + L-Glutamine <=> Anthranilate + Pyruvate + L-Glutamate (R00986, EC 4.1.3.27). Catalysed by anthranilate synthase component I: COCSUDRAFT_54444; anthranilate synthase component II: COCSUDRAFT_42580.
2) Anthranilate <=> N-(5-Phospho-D-ribosyl)anthranilate. N-(5-Phospho-D-ribosyl)anthranilate + Diphosphate <=> Anthranilate + 5-Phospho-alpha-D-ribose 1-diphosphate (R01073, EC 2.4.2.18). Catalysed by anthranilate phosphoribosyltransferase: COCSUDRAFT_12117.
3) N-(5-Phospho-D-ribosyl)anthranilate <=> 1-(2-Carboxyphenylamino)-1-deoxy-D-ribulose 5-phosphate (R03509, EC 5.3.1.24). Catalysed by phosphoribosylanthranilate isomerase: COCSUDRAFT_12245.
4) 1-(2-Carboxyphenylamino)-1-deoxy-D-ribulose 5-phosphate <=> Indoleglycerol phosphate. 1-(2-Carboxyphenylamino)-1-deoxy-D-ribulose 5-phosphate <=> Indoleglycerol phosphate + CO2 + H2O (R03508, EC 4.1.1.48). Catalysed by indole-3-glycerol phosphate synthase: COCSUDRAFT_15283.
5) Indoleglycerol phosphate <=> L-Tryptophan. L-Serine + Indoleglycerol phosphate <=> L-Tryptophan + D-Glyceraldehyde 3-phosphate + H2O (R02722, EC 4.2.1.20). Catalysed by tryptophan synthase alpha chain: COCSUDRAFT_35786; tryptophan synthase beta chain: COCSUDRAFT_54533.

Phenylalanine biosynthesis, chorismate => arogenate => phenylalanine (module M00910, complete in this genome):
1) Chorismate <=> Prephenate (R01715, EC 5.4.99.5). Catalysed by chorismate mutase: COCSUDRAFT_23610.
2) Prephenate => L-Arogenate. Oxaloacetate + L-Arogenate <=> L-Aspartate + Prephenate (R01731, EC 2.6.1.78). Catalysed by bifunctional aspartate aminotransferase and glutamate/aspartate-prephenate aminotransferase: COCSUDRAFT_66020. Alternatively: L-Arogenate + 2-Oxoglutarate <=> Prephenate + L-Glutamate (R07276, EC 2.6.1.79). Catalysed by bifunctional aspartate aminotransferase and glutamate/aspartate-prephenate aminotransferase: COCSUDRAFT_66020.
3) L-Arogenate => L-Phenylalanine. L-Arogenate <=> L-Phenylalanine + H2O + CO2 (R00691, EC 4.2.1.51, 4.2.1.91). Catalysed by arogenate/prephenate dehydratase: COCSUDRAFT_12515.

Phenylalanine biosynthesis, chorismate => phenylpyruvate => phenylalanine (module M00024, partly present):
1) Chorismate <=> Prephenate. Reaction R01715 (COCSUDRAFT_23610), as in step 1 of module M00910.
2) Prephenate => Phenylpyruvate. Prephenate <=> Phenylpyruvate + H2O + CO2 (R01373, EC 4.2.1.51, 4.2.1.91). Catalysed by arogenate/prephenate dehydratase: COCSUDRAFT_12515.
3) Phenylpyruvate <=> L-Phenylalanine. L-Phenylalanine + 2-Oxoglutarate <=> Phenylpyruvate + L-Glutamate (R00694, EC 2.6.1.1, 2.6.1.9). Catalysed by aspartate aminotransferase, chloroplastic: COCSUDRAFT_26357; histidinol-phosphate aminotransferase: COCSUDRAFT_20907; aspartate aminotransferase, cytoplasmic: COCSUDRAFT_54664; aspartate aminotransferase, mitochondrial: COCSUDRAFT_18195; bifunctional aspartate aminotransferase and glutamate/aspartate-prephenate aminotransferase: COCSUDRAFT_66020.

Further reactions:
  3-(4-Hydroxyphenyl)pyruvate <=> L-Tyrosine. L-Tyrosine + 2-Oxoglutarate <=> 3-(4-Hydroxyphenyl)pyruvate + L-Glutamate (R00734, EC 2.6.1.1, 2.6.1.9). Catalysed by aspartate aminotransferase, chloroplastic: COCSUDRAFT_26357; histidinol-phosphate aminotransferase: COCSUDRAFT_20907; aspartate aminotransferase, cytoplasmic: COCSUDRAFT_54664; aspartate aminotransferase, mitochondrial: COCSUDRAFT_18195; bifunctional aspartate aminotransferase and glutamate/aspartate-prephenate aminotransferase: COCSUDRAFT_66020.
  L-Arogenate => L-Tyrosine. L-Arogenate + NADP+ <=> L-Tyrosine + CO2 + NADPH + H+ (R00733, EC 1.3.1.78). Catalysed by arogenate dehydrogenase (NADP+), plant: COCSUDRAFT_14797.
  Indoleglycerol phosphate <=> Indole. Indoleglycerol phosphate <=> Indole + D-Glyceraldehyde 3-phosphate (R02340, EC 4.2.1.20). Catalysed by tryptophan synthase alpha chain: COCSUDRAFT_35786; tryptophan synthase beta chain: COCSUDRAFT_54533.
  Indole => L-Tryptophan. L-Serine + Indole <=> L-Tryptophan + H2O (R00674, EC 4.2.1.20). Catalysed by tryptophan synthase alpha chain: COCSUDRAFT_35786; tryptophan synthase beta chain: COCSUDRAFT_54533.

Modules complete in this genome:
  Shikimate pathway, phosphoenolpyruvate + erythrose-4P => chorismate (M00022)
  Tryptophan biosynthesis, chorismate => tryptophan (M00023)
  Tyrosine biosynthesis, chorismate => arogenate => tyrosine (M00040)
  Phenylalanine biosynthesis, chorismate => arogenate => phenylalanine (M00910)
